EMBL GEMs Nitrosomonas ureae Nm10: Membrane Lipid Metabolism
Organism: Nitrosomonas ureae Nm10
49 reactions and 16 genes.
The model file names no subsystems; reactions are grouped by the subsystem or pathway that their identifiers have in BiGG, VMH, KEGG or MetaCyc, so a group may be only a fragment of its pathway.

- Butanoyl-CoA + FAD <=> Crotonoyl-CoA + FADH2 in the cytosol. Acyl-CoA dehydrogenase (butanoyl-CoA) (EC 1.3.99.3), encoded by WP_062559724.1.
- FAD + Hexanoyl-CoA (n-C6:0CoA) <=> FADH2 + Trans-Hex-2-enoyl-CoA in the cytosol. Acyl-CoA dehydrogenase (hexanoyl-CoA) (EC 1.3.99.3), encoded by WP_062559724.1.
- FAD + Octanoyl-CoA (n-C8:0CoA) <=> FADH2 + Trans-Oct-2-enoyl-CoA in the cytosol. Acyl-CoA dehydrogenase (octanoyl-CoA) (EC 1.3.99.3), encoded by WP_062559724.1.
- (S)-3-Hydroxyoctanoyl-CoA <=> H2O + Trans-Oct-2-enoyl-CoA in the cytosol. 3-hydroxyacyl-CoA dehydratase (3-hydroxyoctanoyl-CoA) (EC 4.2.1.74), no gene assigned.
- Dodecanoyl-CoA (n-C12:0CoA) + FAD => Trans-Dodec-2-enoyl-CoA + FADH2 in the cytosol. Acyl-CoA dehydrogenase (dodecanoyl-CoA) (EC 1.3.99.3), encoded by WP_062559724.1.
- (S)-3-Hydroxydodecanoyl-CoA <=> Trans-Dodec-2-enoyl-CoA + H2O in the cytosol. 3-hydroxyacyl-CoA dehydratase (3-hydroxydodecanoyl-CoA) (EC 4.2.1.74), no gene assigned.
- FAD + Tetradecanoyl-CoA (n-C14:0CoA) <=> FADH2 + Trans-Tetradec-2-enoyl-CoA in the cytosol. Acyl-CoA dehydrogenase (tetradecanoyl-CoA) (EC 1.3.99.3), encoded by WP_062559724.1.
- Tetradecenoyl-CoA (n-C14:1CoA) <=> Trans-Tetradec-2-enoyl-CoA in the cytosol. 3-cis-2-trans-enoyl-CoA isomerase (EC 5.3.3.8), encoded by WP_062558226.1.
- FAD + Stearoyl-CoA (n-C18:0CoA) <=> FADH2 + Trans-Octadec-2-enoyl-CoA in the cytosol. Acyl-CoA dehydrogenase (octadecanoyl-CoA), encoded by WP_062559724.1.
- Octadecenoyl-CoA (n-C18:1CoA) <=> Trans-Octadec-2-enoyl-CoA in the cytosol. 3-cis-2-trans-enoyl-CoA isomerase (EC 5.3.3.8), encoded by WP_062558226.1.
- (S)-3-Hydroxyoctadecanoyl-CoA <=> H2O + Trans-Octadec-2-enoyl-CoA in the cytosol. 3-hydroxyacyl-CoA dehydratase (3-hydroxyoctadecanoyl-CoA) (EC 4.2.1.134), no gene assigned.
- Hexadecenoyl-CoA (n-C16:1CoA) <=> Trans-Hexadec-2-enoyl-CoA in the cytosol. 3-cis-2-trans-enoyl-CoA isomerase (EC 5.3.3.8), encoded by WP_062558226.1.
- FAD + Palmitoyl-CoA (n-C16:0CoA) <=> FADH2 + Trans-Hexadec-2-enoyl-CoA in the cytosol. Acyl-CoA dehydrogenase (hexadecanoyl-CoA) (EC 1.3.99.3), encoded by WP_062559724.1.
- (S)-3-Hydroxyoctadecanoyl-CoA + NAD+ => 3-Oxooctadecanoyl-CoA + H+ + NADH in the cytosol. 3-hydroxyacyl-CoA dehydrogenase (3-oxooctadecanoyl-CoA) (EC 1.1.1.35), encoded by WP_062558226.1.
- 3-Oxooctadecanoyl-CoA + CoA <=> Acetyl-CoA + Palmitoyl-CoA (n-C16:0CoA) in the cytosol. Acetyl-CoA acyltransferase (hexadecanoyl-CoA), (r), encoded by WP_062558046.1.
- 2 Acetyl-CoA <=> Acetoacetyl-CoA + CoA in the cytosol. Acetyl-CoA C-acetyltransferase (EC 2.3.1.9), encoded by WP_062558046.1 or WP_062559368.1.
- Acetoacetyl-CoA + H+ + NADH <=> (S)-3-Hydroxybutanoyl-CoA + NAD+ in the cytosol. 3-hydroxyacyl-CoA dehydrogenase (acetoacetyl-CoA) (EC 1.1.1.35), no gene assigned.
- (S)-3-Hydroxybutanoyl-CoA + NAD+ => Acetoacetyl-CoA + H+ + NADH in the cytosol. 3-hydroxyacyl-CoA dehydrogenase (acetoacetyl-CoA) (EC 1.1.1.35), encoded by WP_062558226.1.
- Acetyl-CoA + Butanoyl-CoA <=> 3-Oxohexanoyl-CoA + CoA in the cytosol. Acetyl-CoA C-acyltransferase (butanoyl-CoA) (r) (EC 2.3.1.9), encoded by WP_062558046.1 or WP_062559368.1.
- 3-Oxohexanoyl-CoA + H+ + NADH <=> (S)-3-Hydroxyhexanoyl-CoA + NAD+ in the cytosol. 3-hydroxyacyl-CoA dehydrogenase (3-oxohexanoyl-CoA) (EC 1.1.1.35), encoded by WP_062559367.1.
- (S)-3-Hydroxyhexanoyl-CoA + NAD+ => 3-Oxohexanoyl-CoA + H+ + NADH in the cytosol. 3-hydroxyacyl-CoA dehydrogenase (3-oxohexanoyl-CoA) (EC 1.1.1.35), encoded by WP_062558226.1.
- Acetyl-CoA + Hexanoyl-CoA (n-C6:0CoA) <=> 3-Oxooctanoyl-CoA + CoA in the cytosol. Acetyl-CoA C-acyltransferase (hexanoyl-CoA) (r) (EC 2.3.1.9), encoded by WP_062558046.1 or WP_062559368.1.
- 3-Oxooctanoyl-CoA + H+ + NADH <=> (S)-3-Hydroxyoctanoyl-CoA + NAD+ in the cytosol. 3-hydroxyacyl-CoA dehydrogenase (3-oxooctanoyl-CoA) (EC 1.1.1.35), encoded by WP_062559367.1.
- (S)-3-Hydroxyoctanoyl-CoA + NAD+ => 3-Oxooctanoyl-CoA + H+ + NADH in the cytosol. 3-hydroxyacyl-CoA dehydrogenase (3-oxooctanoyl-CoA) (EC 1.1.1.35), encoded by WP_062558226.1.
- Acetyl-CoA + Octanoyl-CoA (n-C8:0CoA) <=> 3-Oxodecanoyl-CoA + CoA in the cytosol. Acetyl-CoA C-acyltransferase (octanoyl-CoA) (r) (EC 2.3.1.9), encoded by WP_062558046.1 or WP_062559368.1.
- 3-Oxodecanoyl-CoA + H+ + NADH <=> (S)-3-Hydroxydecanoyl-CoA + NAD+ in the cytosol. 3-hydroxyacyl-CoA dehydrogenase (3-oxodecanoyl-CoA) (EC 1.1.1.35), encoded by WP_062559367.1.
- (S)-3-Hydroxydecanoyl-CoA + NAD+ => 3-Oxodecanoyl-CoA + H+ + NADH in the cytosol. 3-hydroxyacyl-CoA dehydrogenase (3-oxodecanoyl-CoA) (EC 1.1.1.35), encoded by WP_062558226.1.
- Acetyl-CoA + Dodecanoyl-CoA (n-C12:0CoA) <=> 3-Oxotetradecanoyl-CoA + CoA in the cytosol. Acetyl-CoA C-acyltransferase (dodecanoyl-CoA) (r) (EC 2.3.1.9), encoded by WP_062558046.1 or WP_062559368.1.
- 3-Oxotetradecanoyl-CoA + H+ + NADH <=> (S)-3-Hydroxytetradecanoyl-CoA + NAD+ in the cytosol. 3-hydroxyacyl-CoA dehydrogenase (3-oxotetradecanoyl-CoA) (EC 1.1.1.35), encoded by WP_062559367.1.
- (S)-3-Hydroxytetradecanoyl-CoA + NAD+ => 3-Oxotetradecanoyl-CoA + H+ + NADH in the cytosol. 3-hydroxyacyl-CoA dehydrogenase (3-oxotetradecanoyl-CoA) (EC 1.1.1.35), encoded by WP_062558226.1.
- Acetyl-CoA + Tetradecanoyl-CoA (n-C14:0CoA) <=> 3-Oxohexadecanoyl-CoA + CoA in the cytosol. Acetyl-CoA C-acyltransferase (tetradecanoyl-CoA) (r) (EC 2.3.1.9), encoded by WP_062558046.1 or WP_062559368.1.
- 3-Oxohexadecanoyl-CoA + H+ + NADH <=> (S)-3-Hydroxyhexadecanoyl-CoA + NAD+ in the cytosol. 3-hydroxyacyl-CoA dehydrogenase (3-oxohexadecanoyl-CoA) (EC 1.1.1.35), encoded by WP_062559367.1.
- (S)-3-Hydroxyhexadecanoyl-CoA + NAD+ => 3-Oxohexadecanoyl-CoA + H+ + NADH in the cytosol. 3-hydroxyacyl-CoA dehydrogenase (3-oxohexadecanoyl-CoA) (EC 1.1.1.35), encoded by WP_062558226.1.
- Acetyl-CoA + ATP + Bicarbonate => ADP + H+ + Malonyl-CoA + Phosphate in the cytosol. Acetyl-CoA carboxylase (EC 6.4.1.2), encoded by WP_013646396.1 and WP_062557715.1 and WP_062557745.1 and WP_062558167.1.
- Acyl carrier protein + Malonyl-CoA <=> CoA + Malonyl-[acyl-carrier protein] in the cytosol. Malonyl-CoA-ACP transacylase (EC 2.3.1.86), no gene assigned.
- Acetoacetyl-ACP + 14 H+ + 4 Malonyl-[acyl-carrier protein] + 10 NADPH => 4 Acyl carrier protein + 4 CO2 + Dodecanoyl-ACP (n-C12:0ACP) + 5 H2O + 10 NADP+ in the cytosol. Fatty acid biosynthesis (n-C12:0), encoded by WP_062557909.1 and WP_062558232.1 and WP_062559175.1 and WP_062560071.1.
- Acyl carrier protein + Acetyl-CoA <=> Acetyl-ACP + CoA in the cytosol. Acetyl-CoA ACP transacylase (EC 2.3.1.86), encoded by WP_062557909.1 or WP_062557911.1 or (WP_062557910.1 and WP_062557911.1).
- Acetyl-ACP + H+ + Malonyl-[acyl-carrier protein] => Acyl carrier protein + Acetoacetyl-ACP + CO2 in the cytosol. Beta-ketoacyl-ACP synthase (EC 2.3.1.86), encoded by WP_062557909.1 or WP_062557911.1.
- Acetoacetyl-ACP + 17 H+ + 5 Malonyl-[acyl-carrier protein] + 12 NADPH => 5 Acyl carrier protein + 5 CO2 + 6 H2O + Myristoyl-ACP (n-C14:0ACP) + 12 NADP+ in the cytosol. Fatty acid biosynthesis (n-C14:0), encoded by WP_062557909.1 and WP_062558232.1 and WP_062559175.1 and WP_062560071.1.
- Acetoacetyl-ACP + 20 H+ + 6 Malonyl-[acyl-carrier protein] + 14 NADPH => 6 Acyl carrier protein + 6 CO2 + 7 H2O + 14 NADP+ + Palmitoyl-ACP (n-C16:0ACP) in the cytosol. Fatty acid biosynthesis (n-C16:0), encoded by WP_062557909.1 and WP_062558232.1 and WP_062559175.1 and WP_062560071.1.
- Dodecanoyl-ACP (n-C12:0ACP) + 2 H+ + Malonyl-[acyl-carrier protein] + NADPH => (R)-3-Hydroxytetradecanoyl-[acyl-carrier protein] + Acyl carrier protein + CO2 + NADP+ in the cytosol. 3-hydroxy-myristoyl-ACP synthesis, encoded by WP_062557909.1 and WP_062560071.1.
- Acetyl-CoA + H+ + Malonyl-[acyl-carrier protein] => Acetoacetyl-ACP + CO2 + CoA in the cytosol. Beta-ketoacyl-ACP synthase (2) (EC 2.3.1.180), encoded by WP_062557909.1 or WP_062557911.1.
- H+ + Malonyl-[acyl-carrier protein] => Acetyl-ACP + CO2 in the cytosol. Malonyl-ACP decarboxylase (EC 4.1.1.87), encoded by WP_062557909.1 or WP_062557911.1.
- 3-Oxododecanoyl-CoA + CoA => Acetyl-CoA + Decanoyl-CoA (n-C10:0CoA) in the cytosol. Acetyl-CoA C-acyltransferase (decanoyl-CoA) (r) (EC 2.3.1.9), encoded by WP_062558046.1 or WP_062559368.1.
- Decanoyl-CoA (n-C10:0CoA) + FAD <=> Trans-Dec-2-enoyl-CoA + FADH2 in the cytosol. Acyl-CoA dehydrogenase (decanoyl-CoA) (EC 1.3.99.3), encoded by WP_062559724.1.
- H2O + 0.02 CDPdiacylglycerol (E coli) => CMP + 2 H+ + 0.02 Phosphatidate (E.coli) in the cytosol. CDP-Diacylglycerol pyrophostatase (Ecoli), no gene assigned.
- CTP + H+ + 0.02 Phosphatidate (E.coli) <=> Diphosphate + 0.02 CDPdiacylglycerol (E coli) in the cytosol. CDP-Diacylglycerol synthetase (Ecoli), encoded by WP_062558237.1.
- 3-Oxododecanoyl-CoA + H+ + NADH <=> (S)-3-Hydroxydodecanoyl-CoA + NAD+ in the cytosol. 3-hydroxyacyl-CoA dehydrogenase (3-oxododecanoyl-CoA) (EC 1.1.1.35), encoded by WP_062559367.1.
- (S)-3-Hydroxydodecanoyl-CoA + NAD+ => 3-Oxododecanoyl-CoA + H+ + NADH in the cytosol. 3-hydroxyacyl-CoA dehydrogenase (3-oxododecanoyl-CoA) (EC 1.1.1.35), encoded by WP_062558226.1.

Genes: WP_062558046.1, WP_062559368.1, WP_013646396.1, WP_062557715.1, WP_062557745.1, WP_062558167.1, WP_062559724.1, WP_062557909.1, WP_062557911.1, WP_062557910.1, WP_062558232.1, WP_062559175.1, WP_062560071.1, WP_062558226.1, WP_062558237.1, WP_062559367.1